Na+-translocating NADH dehydrogenase in Mannheimia haemolytica M42548

Genome GCF_000376645.1 (Gammaproteobacteria); 7 of 7 orthologous groups present.

- NqrA, Na+-transporting NADH:ubiquinone oxidoreductase, subunit NqrA (COG1726; EC 7.2.1.1): MHH_RS13985 (WP_006250388.1, 452 aa)
- NqrB, Na+-transporting NADH:ubiquinone oxidoreductase, subunit NqrB (COG1805; EC 7.2.1.1): MHH_RS13980 (WP_006250389.1, 411 aa)
- NqrC, Na+-transporting NADH:ubiquinone oxidoreductase, subunit NqrC (COG2869; EC 7.2.1.1): MHH_RS13975 (WP_006250390.1, 257 aa)
- NqrD, Na+-transporting NADH:ubiquinone oxidoreductase, subunit NqrD (COG1347; EC 7.2.1.1): MHH_RS13970 (WP_006250391.1, 208 aa)
- NqrE, Na+-transporting NADH:ubiquinone oxidoreductase, subunit NqrE (COG2209; EC 7.2.1.1): MHH_RS13965 (WP_006250392.1, 198 aa)
- NqrF, Na+-transporting NADH:ubiquinone oxidoreductase, subunit NqrF (COG2871; EC 7.2.1.1): MHH_RS13960 (WP_006250393.1, 409 aa)
- NqrM, Na+-NQR maturation protein NqrM (COG2991): MHH_RS13940 (WP_006250397.1, 81 aa)
